Regulon: Bradi1g63780 targets
Species: Brachypodium distachyon
Database: PlantRegMap
Method: promoter motif matches that lie in conserved elements or pass the FunTFBS conservation filter

Targets with a functional binding site (FunTFBS) (22):
Bradi1g22403, Bradi3g53601, Bradi2g20550, Bradi3g16680, Bradi1g45880, Bradi4g32670, Bradi1g75530, Bradi1g24080, Bradi5g08620, Bradi5g07131, Bradi2g54410, Bradi1g25727, Bradi5g09402, Bradi3g15816, Bradi2g60880, Bradi5g01910, Bradi5g21430, Bradi5g13416, Bradi1g30117, Bradi4g32660, Bradi1g67775, Bradi2g54421

Targets with a motif in a conserved element (36):
Bradi1g07260, Bradi1g11750, Bradi1g14580, Bradi1g16787, Bradi1g26530, Bradi1g35742, Bradi1g49690, Bradi1g57453, Bradi1g63390, Bradi1g65197, Bradi1g71500, Bradi2g06834, Bradi2g07076, Bradi2g18150, Bradi2g19207, Bradi2g44360, Bradi2g46716, Bradi2g54704, Bradi2g56860, Bradi3g02612, Bradi3g02817, Bradi3g20385, Bradi3g30860, Bradi3g31435, Bradi3g57868,
Bradi4g23461, Bradi4g27760, Bradi4g31582, Bradi4g31800, Bradi4g32810, Bradi4g42173, Bradi5g08805, Bradi5g14693, Bradi5g20020, Bradi5g23550, Bradi5g26023
